One subsystem of EMBL GEMs Bizionia argentinensis JUB59, a genome-scale metabolic model of Bizionia argentinensis JUB59: 8 reactions and 5 genes.
The model file names no subsystems; reactions are grouped by the subsystem or pathway that their identifiers have in BiGG, VMH, KEGG or MetaCyc, so a group may be only a fragment of its pathway.

1. Imidazole glycerol 3 phosphate synthase, EC 2.4.2.-, 4.1.3.-, 4.3.2.
   L-Glutamine + 5-[(5-phospho-1-deoxyribulos-1-ylamino)methylideneamino]-1-(5-phosphoribosyl)imidazole-4-carboxamide → 5-Amino-1-(5-Phospho-D-ribosyl)imidazole-4-carboxamide + D-erythro-1-(Imidazol-4-yl)glycerol 3-phosphate + L-Glutamate + 2 H+  (cytosol)
   Genes: WP_008634169.1

2. Imidazolonepropionase, EC 3.5.2, 3.5.2.7
   H2O + 4-Imidazolone-5-propanoate → N-Formimidoyl-L-glutamate  (cytosol)
   Genes: WP_008634525.1

3. Methylmalonate semialdehyde dehydrogenase  acylating
   CoA + NAD+ + S Methylmalonate semialdehyde → CO2 + NADH + Propanoyl-CoA  (cytosol)

4. Phosphoribosyl AMP cyclohydrolase, EC 3.5.4.19
   H+ + H2O + 1-(5-Phosphoribosyl)-AMP → 1-(5-Phosphoribosyl)-5-[(5-phosphoribosylamino)methylideneamino]imidazole-4-carboxamide  (cytosol)
   Genes: WP_008634650.1

5. O succinylhomoserine lyase  methanethiol, EC 4.2.99.9
   O-Succinyl-L-homoserine + Methanethiol → H+ + L-Methionine + Succinate  (cytosol)

6. L methionine S oxide reductase  H2O2
   Hydrogen peroxide + L-Methionine → H2O + L Methionine S oxide  (cytosol)
   Genes: WP_008635132.1

7. L methionine S oxide reductase  trdrd, EC 1.8.4.13, 1.8.4.14
   Reduced thioredoxin + L Methionine S oxide → H2O + L-Methionine + Oxidized thioredoxin  (cytosol)
   Genes: WP_008635132.1

8. Tryptophanase  L cysteine, EC 4.4.1.1, 4.4.1.28, 4.4.1.8
   L-Cysteine + H2O → H+ + Hydrogen sulfide + Ammonium + Pyruvate  (cytosol)
   Genes: WP_008639822.1

Genes: WP_008634169.1, WP_008634525.1, WP_008635132.1, WP_008634650.1, WP_008639822.1

Subsystem: Amino acids and related molecules